# Coenzyme metabolism > tetrapyrrol biosynthesis > 5-aminolevulinic acid formation > glutamyl-tRNA reductase regulation > regulatory factor (GluTRBP)

Organism: Zostera marina
Source: MapMan bin assignment (PLAZA 5.0)

Genes assigned to this bin (1):
- Zosma05g27030

Identifier: 7.12.1.3.2
Parent bin: Coenzyme metabolism > tetrapyrrol biosynthesis > 5-aminolevulinic acid formation > glutamyl-tRNA reductase regulation
